Organism: Hordeum vulgare
Source: MapMan bin assignment (PLAZA 5.0)

Genes assigned to this bin (1):
- Horvu_MOREX_2H01G617900

MapMan bin: DNA damage response > nonhomologous end-joining (NHEJ) repair > LIG4-XRCC4 ligase complex > DNA ligase component LIG4
Identifier: 14.4.3.1
Parent bin: DNA damage response > nonhomologous end-joining (NHEJ) repair > LIG4-XRCC4 ligase complex
